Organism: Canis lupus familiaris

Receptors in cell-cell communication lists:
1. NFASC: listed by ConnectomeDB2025; inferred from the human pair; PMID 11839274

Ligand: CNTNAP1